# ABC transporters - Pseudomonas versuta
KEGG pathway ppsy02010
Organism: Pseudomonas versuta (Prokaryotes > Bacteria > other Gammaproteobacteria > Pseudomonas)
Derived from the reference map by orthology, which does not show that the pathway is active here.
Class: Environmental Information Processing > Membrane transport

Interactions and regulation (reference wiring, genes placed by orthology)
  Sulfate/Thiosulfate is linked to the complex of AOC04_20435 [cysA] + AOC04_20440 [cysW] + AOC04_20445 [cysU] + AOC04_12460 [cysP] (relation type not given).
  Orthophosphate is linked to the complex of AOC04_19875 [pstB] + AOC04_19880 [pstA] + AOC04_19885 [pstC] + AOC04_13500 [pstS]/AOC04_19890 [pstS] (relation type not given).
  L-Lysine/L-Arginine/L-Ornithine is linked to the complex of AOC04_01870 [hisQ] + AOC04_01865 [hisM] + AOC04_01855 [hisP] (relation type not given).
  L-Histidine is linked to the complex of AOC04_01855 [hisP] + AOC04_01870 [hisQ] + AOC04_01865 [hisM] + AOC04_01875 [hisJ] (relation type not given).
  Taurine is linked to the complex of tauB + AOC04_21220 [tauC] + tauA (relation type not given).
  Alkanesulfonate is linked to the complex of ssuB/AOC04_11890 [ssuB] + ssuC/AOC04_11895 [ssuC]/AOC04_11900 [ssuC] + AOC04_11905 [ssuA]/AOC04_21250 [ssuA] (relation type not given).
  L-Glutamate/L-Aspartate is linked to the complex of AOC04_01720 [gltL] + AOC04_01730 [gltJ] + AOC04_01725 [gltK] + AOC04_01735 [gltI] (relation type not given).
  Fe3+ is linked to the complex of AOC04_01765 [afuC]/AOC04_21390 [afuC] + AOC04_18060 [afuB]/AOC04_19380 [afuB]/AOC04_21395 [afuB] + AOC04_18055 [afuA]/AOC04_19385 [afuA]/AOC04_21400 [afuA] (relation type not given).
  Molybdate is linked to the complex of AOC04_09145 [modC] + AOC04_09140 [modB] + AOC04_06105 [modA]/AOC04_09135 [modA] (relation type not given).
  L-Cystine is linked to AOC04_21045 [tcyA] (relation type not given).
  L-Amino acid is linked to the complex of AOC04_15650 [aapM] + AOC04_15655 [aapQ] + AOC04_15660 [aapJ] (relation type not given).
  Lipoprotein is linked to the complex of AOC04_03840 [lolD] + AOC04_03835 [lolC_E_F]/AOC04_03845 [lolC_E_F] (relation type not given).
  Putrescine is linked to the complex of AOC04_07735 [potI]/AOC04_21165 [potI] + AOC04_07745 [potG]/AOC04_21175 [potG] + AOC04_06780 [potF] group (AOC04_06780 [potF], AOC04_06805 [potF], AOC04_08985 [potF], AOC04_09430 [potF], AOC04_17110 [potF], AOC04_21180 [potF], AOC04_21185 [potF]) + AOC04_07740 [potH]/AOC04_21170 [potH] (relation type not given).
  L-Arginine/L-Ornithine is linked to the complex of AOC04_00855 [aotP]/AOC04_14485 [aotP] + AOC04_00840 [aotQ]/AOC04_14500 [aotQ] + AOC04_00845 [aotM]/AOC04_14495 [aotM] + AOC04_00835 [aotJ]/AOC04_14505 [aotJ] (relation type not given).
  Lipopolysaccharide is linked to the complex of AOC04_16110 [lptB] + AOC04_15580 [lptG] + AOC04_15585 [lptF] (relation type not given).
  Heme is linked to the complex of AOC04_12530 [ccmA] + AOC04_12525 [ccmB] + AOC04_12520 [ccmC] (relation type not given).
  Maltose/Maltodextrin is linked to AOC04_08425 [malK]/AOC04_14710 [msmX] (relation type not given).
  Betaine/Choline/L-Proline is linked to the complex of AOC04_21940 [proV] + AOC04_02995 [proW]/AOC04_21945 [proW] + AOC04_02990 [proX] group (AOC04_02990 [proX], AOC04_04420 [proX], AOC04_21950 [proX], AOC04_21985 [proX]) (relation type not given).
  Betaine/Choline/L-Proline is linked to the complex of AOC04_00665 [opuA] + AOC04_00670 [opuBD]/AOC04_00680 [opuBD] + AOC04_00675 [opuC] (relation type not given).
  Galactose oligosaccharide/Cyclomaltodextrin/Maltodextrin is linked to AOC04_08425 [malK]/AOC04_14710 [msmX] (relation type not given).
  L-Lysine/L-Arginine/L-Ornithine is linked to the complex of AOC04_19175 [putative lysine/arginine/ornithine/histidine/octopine transport system permease protein] + AOC04_19165 [putative lysine/arginine/ornithine/histidine/octopine transport system ATP-binding protein] + AOC04_19180 [putative lysine/arginine/ornithine/histidine/octopine transport system permease protein] + AOC04_19170 [putative lysine/arginine/ornithine/histidine/octopine transport system substrate-binding protein] (relation type not given).
  L-Valine/L-Leucine/L-Isoleucine is linked to the complex of livF group (livF, AOC04_11140 [livG], AOC04_02010 [livF], AOC04_11345 [livF], AOC04_17940 [livF]) + livG group (livG, AOC04_07715 [livG], AOC04_11140 [livG], AOC04_11340 [livG], AOC04_17945 [livG]) + livM group (livM, AOC04_07715 [livG], AOC04_11140 [livG], AOC04_11340 [livG], AOC04_17950 [livM]) + AOC04_02025 [livH] group (AOC04_02025 [livH], AOC04_07710 [livH], AOC04_11135 [livH], AOC04_11335 [livH], AOC04_17955 [livH]) + AOC04_02030 [livK] group (AOC04_02030 [livK], AOC04_07705 [livK], AOC04_11130 [livK], AOC04_11330 [livK], AOC04_17960 [livK]) (relation type not given).
  Melibiose/Raffinose/Isomaltotriose is linked to AOC04_14710 [msmX] (relation type not given).
  Mannitol/D-Sorbitol is linked to the complex of AOC04_08425 [malK]/AOC04_14710 [msmX] + AOC04_08430 [smoG] + AOC04_08435 [smoF] + AOC04_08440 [smoE] (relation type not given).
  D-Methionine is linked to the complex of AOC04_20885 [metN]/AOC04_21290 [metN] + AOC04_05595 [metI] group (AOC04_05595 [metI], AOC04_09545 [metI], AOC04_20880 [metI], AOC04_21285 [metI]) + AOC04_05600 [metQ] group (AOC04_05600 [metQ], AOC04_09555 [metQ], AOC04_20390 [metQ], AOC04_20875 [metQ], AOC04_21295 [metQ]) (relation type not given).
  Urea is linked to the complex of AOC04_17815 [urtE] + AOC04_17810 [urtD] + AOC04_17805 [urtC] + AOC04_17800 [urtB] + AOC04_17795 [urtA] (relation type not given).
  Sucrose/Maltose/alpha,alpha-Trehalose is linked to AOC04_14710 [msmX] (relation type not given).
  Dipeptide/Heme/5-Aminolevulinate is linked to the complex of AOC04_00700 [dppF] + dppD + AOC04_00710 [dppC] + AOC04_00715 [dppB] + AOC04_00720 [dppA] group (AOC04_00720 [dppA], AOC04_00730 [dppA], AOC04_00735 [dppA], AOC04_20645 [dppA]) (relation type not given).
  alpha,alpha-Trehalose/Maltose is linked to AOC04_08425 [malK] (relation type not given).
  Nickel(2+) is linked to the complex of nikE + nikD + nikC + AOC04_06825 [nikB] (relation type not given).
  Cellobiose is linked to AOC04_14710 [msmX] (relation type not given).
  alpha-1,5-L-Arabinobiose/alpha-1,5-L-Arabinotriose/alpha-1,5-L-Arabinotetraose is linked to AOC04_14710 [msmX] (relation type not given).
  Chitobiose is linked to AOC04_14710 [msmX] (relation type not given).
  Phospholipid is linked to the complex of AOC04_16085 [mlaF]/AOC04_21010 [mlaF] + AOC04_16080 [mlaE]/AOC04_21015 [mlaE] + AOC04_16070 [mlaC] + AOC04_16075 [mlaD]/AOC04_21005 [mlaD] + AOC04_16065 [mlaB] (relation type not given).
  Vitamin B12 is linked to AOC04_22925 [btuF] (relation type not given).
  Fe(III)hydroxamate is linked to the complex of AOC04_10570 [fhuD] + AOC04_10575 [fhuB] + AOC04_10515 [fhuC] (relation type not given).
  D-Glucose/D-Mannose is linked to the complex of AOC04_14710 [msmX] + AOC04_14715 [gtsC] + AOC04_14720 [gtsB] + AOC04_14725 [gtsA] (relation type not given).
  Zinc cation is linked to the complex of AOC04_05215 [znuC]/AOC04_20905 [znuC] + AOC04_05210 [znuB]/AOC04_20900 [znuB] + AOC04_05220 [znuA]/AOC04_20915 [znuA] (relation type not given).
  L-Arabinose is linked to the complex of araG + AOC04_03200 [araH] + AOC04_03190 [araF] (relation type not given).
  AI-2/D-Ribose/D-Xylose is linked to the complex of AOC04_06205 [rbsA]/AOC04_06940 [rbsA]/AOC04_11745 [rbsA] + AOC04_06210 [rbsC] group (AOC04_06210 [rbsC], AOC04_06945 [rbsC], AOC04_06950 [rbsC], AOC04_11740 [rbsC]) + AOC04_06200 [rbsB]/AOC04_06935 [rbsB]/AOC04_11750 [rbsB] (relation type not given).
  myo-Inositol is linked to the complex of AOC04_05955 [inositol transport system ATP-binding protein] + AOC04_05960 [inositol transport system permease protein] + AOC04_05950 [inositol transport system substrate-binding protein] (relation type not given).

Genes
  AOC04_12460: thiosulfate transporter subunit [K02048]
  AOC04_20450: ABC transporter permease [K23163]
  AOC04_20445: sulfate ABC transporter permease [K02046]
  AOC04_20440: sulfate ABC transporter permease [K02047]
  AOC04_20435: sulfate ABC transporter ATP-binding protein [K02045; EC 7.3.2.3]
  tauA (AOC04_07010): taurine ABC transporter substrate-binding protein [K15551]
  tauA (AOC04_21230): taurine ABC transporter substrate-binding protein [K15551]
  AOC04_21220: taurine ABC transporter permease [K15552]
  tauB (AOC04_21225): taurine transporter ATP-binding subunit [K10831; EC 7.6.2.7]
  AOC04_11905: nitrate ABC transporter substrate-binding protein [K15553]
  AOC04_21250: ABC transporter substrate-binding protein [K15553]
  AOC04_11895: taurine ABC transporter permease [K15554]
  AOC04_11900: sulfonate ABC transporter [K15554]
  ssuC (AOC04_21260): alkanesulfonate transporter permease subunit [K15554]
  AOC04_11890: sulfonate ABC transporter ATP-binding protein [K15555; EC 7.6.2.14]
  ssuB (AOC04_21265): aliphatic sulfonate ABC transporter ATP-binding protein [K15555; EC 7.6.2.14]
  AOC04_06105: molybdenum ABC transporter substrate-binding protein [K02020]
  AOC04_09135: molybdate ABC transporter substrate-binding protein [K02020]
  AOC04_09140: molybdenum ABC transporter permease [K02018]
  AOC04_09145: molybdenum ABC transporter ATP-binding protein [K02017; EC 7.3.2.5]
  AOC04_18055: iron ABC transporter substrate-binding protein [K02012]
  AOC04_19385: iron ABC transporter substrate-binding protein [K02012]
  AOC04_21400: phosphonate ABC transporter substrate-binding protein [K02012]
  AOC04_18060: iron ABC transporter permease [K02011]
  AOC04_19380: iron ABC transporter permease [K02011]
  AOC04_21395: phosphonate ABC transporter permease [K02011]
  AOC04_01765: iron ABC transporter ATP-binding protein [K02010; EC 7.2.2.7]
  AOC04_21390: sulfate ABC transporter ATP-binding protein [K02010; EC 7.2.2.7]
  AOC04_06780: spermidine/putrescine ABC transporter substrate-binding protein [K11073]
  AOC04_06805: ABC transporter substrate-binding protein [K11073]
  AOC04_08985: spermidine/putrescine ABC transporter substrate-binding protein [K11073]
  AOC04_09430: spermidine/putrescine ABC transporter substrate-binding protein [K11073]
  AOC04_17110: spermidine/putrescine ABC transporter substrate-binding protein [K11073]
  AOC04_21180: ABC transporter substrate-binding protein [K11073]
  AOC04_21185: spermidine/putrescine ABC transporter substrate-binding protein [K11073]
  AOC04_07735: spermidine/putrescine ABC transporter permease [K11074]
  AOC04_21165: spermidine/putrescine ABC transporter permease [K11074]
  AOC04_07740: spermidine/putrescine ABC transporter permease [K11075]
  AOC04_21170: spermidine/putrescine ABC transporter permease [K11075]
  AOC04_07745: transporter [K11076; EC 7.6.2.16]
  AOC04_21175: transporter [K11076; EC 7.6.2.16]
  AOC04_02990: ABC transporter substrate-binding protein [K02002]
  AOC04_04420: glycine/betaine ABC transporter substrate-binding protein [K02002]
  AOC04_21950: glycine/betaine ABC transporter substrate-binding protein [K02002]
  AOC04_21985: glycine/betaine ABC transporter substrate-binding protein [K02002]
  AOC04_02995: ABC transporter permease [K02001]
  AOC04_21945: ABC transporter permease [K02001]
  AOC04_21940: ABC transporter ATP-binding protein [K02000; EC 7.6.2.9]
  AOC04_00675: glycine/betaine ABC transporter substrate-binding protein [K05845]
  AOC04_00670: choline ABC transporter permease [K05846]
  AOC04_00680: glycine/betaine ABC transporter permease [K05846]
  AOC04_00665: glycine/betaine ABC transporter ATP-binding protein [K05847; EC 7.6.2.9]
  AOC04_08425: ABC transporter ATP-binding protein [K10111; EC 7.5.2.-]
  AOC04_14710: sugar ABC transporter ATP-binding protein [K10112; EC 7.5.2.-]
  AOC04_08440: sugar ABC transporter substrate-binding protein [K10227]
  AOC04_08435: sugar ABC transporter permease [K10228]
  AOC04_08430: sugar ABC transporter permease [K10229]
  AOC04_16070: toluene tolerance protein [K07323]
  AOC04_16075: outer membrane lipid asymmetry maintenance protein MlaD [K02067]
  AOC04_21005: ABC transporter permease [K02067]
  AOC04_16080: ABC transporter permease [K02066]
  AOC04_21015: ABC transporter permease [K02066]
  AOC04_16065: anti-anti-sigma factor [K07122]
  AOC04_16085: ABC transporter ATP-binding protein [K02065]
  AOC04_21010: iron ABC transporter ATP-binding protein [K02065]
  AOC04_14725: sugar ABC transporter substrate-binding protein [K17315]
  AOC04_14720: sugar ABC transporter permease [K17316]
  AOC04_14715: sugar ABC transporter permease [K17317]
  AOC04_06200: ABC transporter substrate-binding protein [K10439]
  AOC04_06935: ABC transporter substrate-binding protein [K10439]
  AOC04_11750: LacI family transcriptional regulator [K10439]
  AOC04_06210: sugar ABC transporter permease [K10440]
  AOC04_06945: ABC transporter permease [K10440]
  AOC04_06950: ABC transporter permease [K10440]
  AOC04_11740: ABC transporter permease [K10440]
  AOC04_06205: lantibiotic ABC transporter permease [K10441; EC 7.5.2.7]
  AOC04_06940: ABC transporter ATP-binding protein [K10441; EC 7.5.2.7]
  AOC04_11745: sugar ABC transporter ATP-binding protein [K10441; EC 7.5.2.7]
  AOC04_11725: ribose pyranase [K06726; EC 5.4.99.62]
  AOC04_03190: sugar ABC transporter substrate-binding protein [K10537]
  AOC04_03200: arabinose ABC transporter permease [K10538]
  araG (AOC04_03195): L-arabinose transporter ATP-binding protein [K10539; EC 7.5.2.12]
  AOC04_05950: rhizopine-binding protein [K17213]
  AOC04_05960: ABC transporter [K17214]
  AOC04_05955: D-ribose transporter ATP-binding protein [K17215]
  AOC04_13500: hypothetical protein [K02040]
  AOC04_19890: phosphate-binding protein [K02040]
  AOC04_19885: phosphate ABC transporter permease [K02037]
  AOC04_19880: phosphate ABC transporter permease [K02038]
  AOC04_19875: phosphate ABC transporter ATP-binding protein [K02036; EC 7.3.2.1]
  AOC04_01865: amino acid ABC transporter permease [K10015]
  AOC04_01870: amino acid ABC transporter permease [K10016]
  AOC04_01855: amino acid transporter [K10017; EC 7.4.2.1]
  AOC04_01875: ABC transporter substrate-binding protein [K10014]
  AOC04_01735: ABC transporter [K10001]
  AOC04_01725: amino acid ABC transporter permease [K10002]
  AOC04_01730: amino acid ABC transporter permease [K10003]
  AOC04_01720: amino acid ABC transporter ATP-binding protein [K10004; EC 7.4.2.1]
  AOC04_15660: amino acid ABC transporter substrate-binding protein [K09969]
  AOC04_15655: amino acid ABC transporter permease [K09970]
  AOC04_15650: amino acid ABC transporter permease [K09971]
  AOC04_21045: cysteine ABC transporter substrate-binding protein [K02424]
  AOC04_00835: ABC transporter substrate-binding protein [K10022]
  AOC04_14505: ABC transporter substrate-binding protein [K10022]
  AOC04_00845: amino acid ABC transporter permease [K10023]
  AOC04_14495: amino acid ABC transporter permease [K10023]
  AOC04_00840: ABC transporter [K10024]
  AOC04_14500: ABC transporter [K10024]
  AOC04_00855: amino acid transporter [K10025; EC 7.4.2.1]
  AOC04_14485: amino acid transporter [K10025; EC 7.4.2.1]
  AOC04_19170: amino acid ABC transporter [K23055]
  AOC04_19175: ABC transporter permease [K23056]
  AOC04_19180: ABC transporter permease [K23057]
  AOC04_19165: amino acid transporter [K23058; EC 7.4.2.1]
  AOC04_02030: leucine ABC transporter substrate-binding protein [K01999]
  AOC04_07705: amino acid-binding protein [K01999]
  AOC04_11130: ethanolamine utilization protein EutN [K01999]
  AOC04_11330: branched-chain amino acid ABC transporter substrate-binding protein [K01999]
  AOC04_17960: amino acid ABC transporter substrate-binding protein [K01999]
  AOC04_02025: branched-chain amino acid transporter permease subunit LivH [K01997]
  AOC04_07710: branched-chain amino acid ABC transporter permease [K01997]
  AOC04_11135: ABC transporter permease [K01997]
  AOC04_11335: ABC transporter permease [K01997]
  AOC04_17955: branched-chain amino acid transporter permease subunit LivH [K01997]
  livM (AOC04_02020): leucine/isoleucine/valine transporter permease subunit [K01998]
  AOC04_07715: branched-chain amino acid ABC transporter ATP-binding protein [K01995, K01998]
  AOC04_11140: ABC transporter [K01995, K01996, K01998]
  AOC04_11340: hypothetical protein [K01995, K01998]
  AOC04_17950: branched-chain amino acid ABC transporter permease [K01998]
  livG (AOC04_02015): leucine/isoleucine/valine transporter ATP-binding subunit [K01995]
  AOC04_17945: ABC transporter [K01995]
  AOC04_02010: ABC transporter ATP-binding protein [K01996]
  livF (AOC04_07720): leucine/isoleucine/valine transporter ATP-binding subunit [K01996]
  AOC04_11345: metal-dependent hydrolase [K01996]
  AOC04_17940: ABC transporter ATP-binding protein [K01996]
  AOC04_05600: methionine ABC transporter substrate-binding protein [K02073]
  AOC04_09555: metal ABC transporter substrate-binding protein [K02073]
  AOC04_20390: methionine ABC transporter substrate-binding protein [K02073]
  AOC04_20875: methionine ABC transporter substrate-binding protein [K02073]
  AOC04_21295: methionine ABC transporter substrate-binding protein [K02073]
  AOC04_05595: metal ABC transporter permease [K02072]
  AOC04_09545: metal ABC transporter permease [K02072]
  AOC04_20880: metal ABC transporter permease [K02072]
  AOC04_21285: ABC transporter permease [K02072]
  AOC04_20885: methionine ABC transporter ATP-binding protein [K02071]
  AOC04_21290: ABC transporter [K02071]
  AOC04_17795: branched-chain amino acid ABC transporter substrate-binding protein [K11959]
  AOC04_17800: urea ABC transporter permease [K11960]
  AOC04_17805: amino acid ABC transporter permease [K11961]
  AOC04_17810: urea ABC transporter ATP-binding protein [K11962]
  AOC04_17815: urea ABC transporter ATP-binding protein [K11963]
  AOC04_00720: peptide ABC transporter substrate-binding protein [K12368]
  AOC04_00730: peptide ABC transporter substrate-binding protein [K12368]
  AOC04_00735: peptide ABC transporter substrate-binding protein [K12368]
  AOC04_20645: peptide ABC transporter substrate-binding protein [K12368]
  AOC04_00715: peptide ABC transporter permease [K12369]
  AOC04_00710: peptide transporter [K12370]
  dppD (AOC04_00705): peptide ABC transporter ATP-binding protein [K12371]
  AOC04_00700: peptide ABC transporter ATP-binding protein [K12372]
  AOC04_06825: nickel transporter permease NikB [K15585]
  nikC (AOC04_06820): nickel transporter permease NikC [K15586]
  nikD (AOC04_06815): nickel import ATP-binding protein NikD [K15587; EC 7.2.2.11]
  nikE (AOC04_06810): nickel import ATP-binding protein NikE [K10824; EC 7.2.2.11]
  AOC04_10220: ABC transporter substrate-binding protein [K13893]
  AOC04_13660: ABC transporter substrate-binding protein [K13893]
  AOC04_13665: hypothetical protein [K13893]
  AOC04_10225: peptide ABC transporter permease [K13894]
  AOC04_13670: microcin ABC transporter permease [K13894]
  AOC04_10230: ABC transporter permease [K13895]
  AOC04_13675: ABC transporter permease [K13895]
  AOC04_10235: microcin ABC transporter ATP-binding protein [K13896]
  AOC04_13680: microcin ABC transporter ATP-binding protein [K13896]
  AOC04_10570: ABC transporter substrate-binding protein [K23227]
  AOC04_10575: iron ABC transporter [K23228]
  AOC04_10515: iron-hydroxamate transporter ATP-binding subunit [K10829; EC 7.2.2.16]
  AOC04_22925: iron-hydroxamate ABC transporter substrate-binding protein [K06858]
  AOC04_05220: ABC transporter substrate-binding protein [K09815]
  AOC04_20915: ABC transporter substrate-binding protein [K09815]
  AOC04_05210: zinc ABC transporter permease [K09816]
  AOC04_20900: hypothetical protein [K09816]
  AOC04_05215: manganese ABC transporter ATP-binding protein [K09817; EC 7.2.2.20]
  AOC04_20905: zinc ABC transporter ATP-binding protein [K09817; EC 7.2.2.20]
  AOC04_03835: cell division protein FtsX [K09808]
  AOC04_03845: multidrug ABC transporter substrate-binding protein [K09808]
  AOC04_03840: ABC transporter [K09810; EC 7.6.2.-]
  AOC04_12515: hemagglutination activity protein [K02196]
  AOC04_12520: heme ABC transporter permease [K02195]
  AOC04_12525: heme transporter [K02194]
  AOC04_12530: cytochrome C biogenesis protein CcmA [K02193; EC 7.6.2.5]
  AOC04_15585: LPS export ABC transporter permease LptF [K07091]
  AOC04_15580: LPS export ABC transporter permease LptG [K11720]
  AOC04_16110: LPS export ABC transporter ATP-binding protein [K06861; EC 7.5.2.5]
  AOC04_21535: cell division protein FtsX [K09811]
  AOC04_21530: cell division ATP-binding protein FtsE [K09812]
  AOC04_08270: ABC transporter ATP-binding protein [K14698; EC 7.-.-.-]
  AOC04_08275: ABC transporter ATP-binding protein [K14699; EC 7.-.-.-]
  AOC04_18275: lipid transporter ATP-binding/permease [K11085; EC 7.5.2.6]
  AOC04_13055: multidrug ABC transporter ATP-binding protein [K18893]
  AOC04_06575: ABC transporter [K12541]
  AOC04_09390: peptidase [K12536]
  AOC04_13415: macrolide ABC transporter ATP-binding protein [K05685; EC 7.6.2.-]
  AOC04_10565: peptide ABC transporter [K06160]
  AOC04_00755: ABC transporter ATP-binding protein [K02471]
